# Protein biosynthesis > ribosome biogenesis > large ribosomal subunit (LSU) > LSU processome > pre-60S ribosomal subunit nuclear export > export factor (ARX1)

Organism: Lonicera japonica
Source: MapMan bin assignment (PLAZA 5.0)

Genes assigned to this bin (2):
- Lj2C71G10
- Lj3C949G7

Identifier: 17.1.2.2.2.2
Parent bin: Protein biosynthesis > ribosome biogenesis > large ribosomal subunit (LSU) > LSU processome > pre-60S ribosomal subunit nuclear export
